LPS lipid A biosynthesis in Flavobacterium luteum

Class: Bacterial outer membrane biogenesis. Proteins placed by automatic annotation (unreviewed entries).

Member: UDP-3-O-(3-hydroxymyristoyl)glucosamine N-acyltransferase (EC 2.3.1.191). Genes: lpxD (F6464_00235, A0A7J5AJI0), lpxD (F6464_01915, A0A7J5AJT1)
  a UDP-3-O-[(3R)-3-hydroxyacyl]-alpha-D-glucosamine + a (3R)-hydroxyacyl-[ACP] = a UDP-2-N,3-O-bis[(3R)-3-hydroxyacyl]-alpha-D-glucosamine + holo-[ACP] + H(+) [RHEA:53836]
